RNA polymerase in Iamia majanohamensis DSM 19957

Genome GCF_028532485.1 (Actinomycetota); 7 of 16 orthologous groups present.

- RpoA, DNA-directed RNA polymerase, alpha subunit/40 kD subunit (COG0202): PO878_RS19295 (WP_272736170.1, 312 aa)
- RpoB, DNA-directed RNA polymerase, beta subunit/140 kD subunit (COG0085): PO878_RS19510 (WP_272736209.1, 1228 aa)
- RpoC, DNA-directed RNA polymerase, beta' subunit/160 kD subunit (COG0086): PO878_RS19500 (WP_272736207.1, 1336 aa)
- RpoD, DNA-directed RNA polymerase, sigma subunit (sigma70/sigma32) (COG0568): PO878_RS09240 (WP_272738421.1, 276 aa), PO878_RS18605 (WP_272736035.1, 311 aa)
- RpoE, DNA-directed RNA polymerase specialized sigma subunit, sigma24 family (COG1595): PO878_RS03445 (WP_272737298.1, 211 aa), PO878_RS03765 (WP_272737359.1, 337 aa), PO878_RS04365 (WP_272737473.1, 199 aa), PO878_RS05860 (WP_272737768.1, 111 aa), PO878_RS05995 (WP_272738742.1, 64 aa), PO878_RS06980 (WP_272737987.1, 175 aa), PO878_RS07875 (WP_272738162.1, 171 aa), PO878_RS07920 (WP_272738170.1, 197 aa), PO878_RS08610 (WP_272738300.1, 208 aa), PO878_RS12775 (WP_272734895.1, 165 aa), PO878_RS14730 (WP_272735284.1, 706 aa), PO878_RS14890 (WP_272735313.1, 163 aa), PO878_RS17595 (WP_272735840.1, 162 aa), PO878_RS18435 (WP_272736003.1, 203 aa), PO878_RS19270 (WP_272736165.1, 294 aa), PO878_RS19555 (WP_272736217.1, 191 aa), PO878_RS20460 (WP_272736390.1, 198 aa), PO878_RS20465 (WP_272736391.1, 550 aa), PO878_RS20995 (WP_272736497.1, 194 aa), PO878_RS21045 (WP_272736504.1, 189 aa), PO878_RS21640 (WP_272736617.1, 198 aa)
- RpoZ, DNA-directed RNA polymerase, subunit K/omega (COG1758): PO878_RS11645 (WP_272734676.1, 114 aa)
- FliA, DNA-directed RNA polymerase specialized sigma subunit (COG1191): PO878_RS00060 (WP_272736639.1, 277 aa), PO878_RS01130 (WP_272736843.1, 254 aa), PO878_RS05615 (WP_272737719.1, 281 aa), PO878_RS05845 (WP_272737765.1, 310 aa)
Not found in this genome: RpoE (COG3343), RpoEps (COG5503), RpoF (COG1460), RpoN (COG1508), RPB5 (COG2012), RPB7 (COG1095), RPB9 (COG1594), RPB11 (COG1761), RPC10 (COG1996)
